SOS-mediated signalling

Organism: Xenopus tropicalis
Source: Reactome R-XTR-112412

Inferred computationally, by protein orthology, from the curated human pathway; names of forms and residue numbers follow that pathway's proteins.

Part of: IRS-mediated signalling

Steps:

Step 1: GRB2-1:SOS1 binds p-IRS1,p-IRS2
Inputs: GRB2-1:SOS1 + p-Y-IRS1,p-Y-IRS2
Outputs: GRB2-1:SOS1:p-Y-IRS1,p-Y-IRS2
Compartment: cytosol
Where:
  GRB2-1:SOS1 = complex of SOS1, GRB2-1
  p-Y-IRS1,p-Y-IRS2 = any of p-Y-IRS1, p-Y-IRS2
  p-Y-IRS1: with O4'-phospho-L-tyrosine
  p-Y-IRS2: with O4'-phospho-L-tyrosine
  GRB2-1:SOS1:p-Y-IRS1,p-Y-IRS2 = complex of GRB2-1:SOS1, p-Y-IRS1,p-Y-IRS2
PMID: 9852124, 8810325, 8316835, 9832424, 8530377, 9003010, 8621421
Follows, from another pathway: GRB2-1 binds SOS1 (in GRB2 events in EGFR signaling); Dissociation of IRS-P from insulin receptor (in IRS activation)
Leads on, in another pathway, to: RAS GEFs promote RAS nucleotide exchange (in RAF/MAP kinase cascade)

Members (4): A0A803JX40, grb2, irs1, sos1